Pathway: Cysteine and methionine metabolism - Nitrospira sp. KM1
KEGG pathway nif00270
Organism: Nitrospira sp. KM1 (Prokaryotes > Bacteria > Nitrospirota > Nitrospira)
The steps and any description are KEGG's general ones. This genome's genes are matched to them by orthology.
Only part of this genome's gene assignments is listed here.
Class: Metabolism > Amino acid metabolism

Cysteine biosynthesis, serine => cysteine (module M00021, complete in this genome):
Step 1: L-Serine <=> O-Acetyl-L-serine. L-Serine + Acetyl-CoA <=> O-Acetyl-L-serine + CoA (R00586, EC 2.3.1.30). Catalysed by serine O-acetyltransferase: W02_01380, cysE (W02_13260).
Step 2: O-Acetyl-L-serine + Hydrogen sulfide => L-Cysteine. O-Acetyl-L-serine + Hydrogen sulfide <=> L-Cysteine + Acetate (R00897, EC 2.5.1.47). Catalysed by cysteine synthase: W02_01420, cysK (W02_04270), cysK (W02_40880).

Methionine biosynthesis, aspartate => homoserine => methionine (module M00017, partly present):
Step 1: L-Aspartate => 4-Phospho-L-aspartate. ATP + L-Aspartate <=> ADP + 4-Phospho-L-aspartate (R00480, EC 2.7.2.4). Catalysed by aspartate kinase: lysC (W02_21310).
Step 2: 4-Phospho-L-aspartate => L-Aspartate 4-semialdehyde. L-Aspartate 4-semialdehyde + Orthophosphate + NADP+ <=> 4-Phospho-L-aspartate + NADPH + H+ (R02291, EC 1.2.1.11). Catalysed by aspartate-semialdehyde dehydrogenase: asd (W02_32680).
Step 3: L-Aspartate 4-semialdehyde <=> L-Homoserine. L-Homoserine + NAD+ <=> L-Aspartate 4-semialdehyde + NADH + H+ (R01773, EC 1.1.1.3). Catalysed by homoserine dehydrogenase: hom (W02_21340). Alternatively: L-Homoserine + NADP+ <=> L-Aspartate 4-semialdehyde + NADPH + H+ (R01775, EC 1.1.1.3). Catalysed by homoserine dehydrogenase: hom.
Step 4: L-Homoserine <=> O-Succinyl-L-homoserine. Reaction R01777.
Step 5: O-Succinyl-L-homoserine => L-Cystathionine. Reaction R03260.
Step 6: From the product of step 3: L-Homoserine => O-Phospho-L-homoserine. Reaction R01771.
Step 7: O-Phospho-L-homoserine => L-Cystathionine. Reaction R13363.
Step 8: L-Cystathionine => L-Homocysteine. Reaction R01286.
Step 9: L-Homocysteine => L-Methionine. 5-Methyltetrahydrofolate + L-Homocysteine <=> Tetrahydrofolate + L-Methionine (R00946, EC 2.1.1.13). Catalysed by 5-methyltetrahydrofolate--homocysteine methyltransferase: metH (W02_04540). Alternatively: 5-Methyltetrahydropteroyltri-L-glutamate + L-Homocysteine <=> Tetrahydropteroyltri-L-glutamate + L-Methionine (R04405, EC 2.1.1.14). Catalysed by 5-methyltetrahydropteroyltriglutamate--homocysteine methyltransferase: metE (W02_05010).

Methionine degradation (module M00035, partly present):
Step 1: L-Methionine => S-Adenosyl-L-methionine. Orthophosphate + Diphosphate + S-Adenosyl-L-methionine <=> ATP + L-Methionine + H2O (R00177, EC 2.5.1.6). Catalysed by S-adenosylmethionine synthetase: metK (W02_30480).
Step 2: S-Adenosyl-L-methionine => S-Adenosyl-L-homocysteine. Reaction R04858.
Step 3: S-Adenosyl-L-homocysteine => L-Homocysteine. S-Adenosyl-L-homocysteine + H2O <=> Adenosine + L-Homocysteine (R00192, EC 3.13.2.1). Catalysed by adenosylhomocysteinase: ahcY (W02_30470).
Step 4: L-Serine + L-Homocysteine => L-Cystathionine. Reaction R01290.

Further reactions:
* 5'-Methylthioadenosine => S-Methyl-5-thio-D-ribose 1-phosphate. 5'-Methylthioadenosine + Orthophosphate <=> Adenine + S-Methyl-5-thio-D-ribose 1-phosphate (R01402, EC 2.4.2.28). Catalysed by 5'-methylthioadenosine phosphorylase: mtnP (W02_15420).
* S-Methyl-5-thio-D-ribose 1-phosphate <=> S-Methyl-5-thio-D-ribulose 1-phosphate (R04420, EC 5.3.1.23). Catalysed by methylthioribose-1-phosphate isomerase: mtnA (W02_08020).
* S-Methyl-5-thio-D-ribulose 1-phosphate => 2,3-Diketo-5-methylthiopentyl-1-phosphate. S-Methyl-5-thio-D-ribulose 1-phosphate <=> 2,3-Diketo-5-methylthiopentyl-1-phosphate + H2O (R07392, EC 4.2.1.109). Catalysed by methylthioribulose-1-phosphate dehydratase: mtnB (W02_34340).
* 2,3-Diketo-5-methylthiopentyl-1-phosphate => 1,2-Dihydroxy-5-(methylthio)pent-1-en-3-one. 2,3-Diketo-5-methylthiopentyl-1-phosphate + H2O <=> 1,2-Dihydroxy-5-(methylthio)pent-1-en-3-one + Orthophosphate (R07395, EC 3.1.3.77). Catalysed by enolase-phosphatase E1: mtnC (W02_34320).
* 1,2-Dihydroxy-5-(methylthio)pent-1-en-3-one => 4-Methylthio-2-oxobutanoic acid. 1,2-Dihydroxy-5-(methylthio)pent-1-en-3-one + Oxygen <=> 4-Methylthio-2-oxobutanoic acid + Formate (R07364, EC 1.13.11.54). Catalysed by 1,2-dihydroxy-3-keto-5-methylthiopentene dioxygenase: mtnD (W02_34330).
* 1,2-Dihydroxy-5-(methylthio)pent-1-en-3-one => 3-(Methylthio)propanoate. 1,2-Dihydroxy-5-(methylthio)pent-1-en-3-one + Oxygen <=> 3-(Methylthio)propanoate + Formate + CO (R07363, EC 1.13.11.53). Catalysed by 1,2-dihydroxy-3-keto-5-methylthiopentene dioxygenase: mtnD.
* 2-Oxobutanoate <=> (S)-2-Aminobutanoate. (S)-2-Aminobutanoate + 2-Oxoglutarate <=> 2-Oxobutanoate + L-Glutamate (R10991, EC 2.6.1.42). Catalysed by branched-chain amino acid aminotransferase: ilvE (W02_18810), ilvE (W02_33700).
* 3-Sulfino-L-alanine => 3-Sulfinylpyruvate. 3-Sulfino-L-alanine + 2-Oxoglutarate <=> 3-Sulfinylpyruvate + L-Glutamate (R02619, EC 2.6.1.1). Catalysed by aspartate aminotransferase: aspC (W02_05800).
* L-Cysteine <=> Mercaptopyruvate. L-Cysteine + 2-Oxoglutarate <=> Mercaptopyruvate + Glutamate (R00896, EC 2.6.1.1). Catalysed by aspartate aminotransferase: aspC.
* L-Cysteate <=> 3-Sulfopyruvate. L-Cysteate + 2-Oxoglutarate <=> 3-Sulfopyruvate + L-Glutamate (R02433, EC 2.6.1.1). Catalysed by aspartate aminotransferase: aspC.
* 3-Phosphonooxypyruvate <=> 3-Phospho-D-glycerate. 3-Phospho-D-glycerate + NAD+ <=> 3-Phosphonooxypyruvate + NADH + H+ (R01513, EC 1.1.1.95). Catalysed by D-3-phosphoglycerate dehydrogenase / 2-oxoglutarate reductase: serA (W02_16270).
* O-Phospho-L-serine => L-Cysteine. O-Phospho-L-serine + Hydrogen sulfide <=> L-Cysteine + Orthophosphate (R07274, EC 2.5.1.47). Catalysed by cysteine synthase: W02_01420, cysK.
* (2R)-3-Sulfolactate <=> 3-Sulfopyruvate. (2R)-3-Sulfolactate + NAD+ <=> 3-Sulfopyruvate + NADH + H+ (R07136, EC 1.1.1.37). Catalysed by malate dehydrogenase: mdh (W02_18110).

Modules complete in this genome:
* Cysteine biosynthesis, serine => cysteine (M00021)
